MapMan bin: Solute transport > channels > calcium-dependent anion channel (Ca-ClC)
Species: Lonicera japonica
Database: MapMan bin assignment (PLAZA 5.0)
Identifier: 24.3.14
Parent bin: Solute transport > channels

Genes assigned to this bin (1):
- Lj9A516G96
